Organism: Tarenaya hassleriana
Source: MapMan bin assignment (PLAZA 5.0)

Genes assigned to this bin (1):
- THA.LOC104810689

MapMan bin: Protein biosynthesis > mRNA quality control > NGD No-Go Decay > Ribosome-associated Quality Control (RQC) complex > E3 ubiquitin ligase component LTN1
Identifier: 17.3.3.2.1
Parent bin: Protein biosynthesis > mRNA quality control > NGD No-Go Decay > Ribosome-associated Quality Control (RQC) complex
